Methylglyoxal Metabolism in Methylophaga nitratireducenticrescens JAM1
Subsystem of EMBL GEMs Methylophaga nitratireducenticrescens JAM1, a genome-scale metabolic model of Methylophaga nitratireducenticrescens JAM1. It holds 4 reactions and 6 genes.
The model file names no subsystems; reactions are grouped by the subsystem or pathway that their identifiers have in BiGG, VMH, KEGG or MetaCyc, so a group may be only a fragment of its pathway.

1. Methylglyoxal synthase (MGSA), EC 4.2.3.3
   Dihydroxyacetone phosphate → Methylglyoxal + Phosphate  (cytosol)
   Genes: WP_014707877.1 (can also be spontaneous)

2. Aldose reductase (methylglyoxal) (ALR2), EC 1.1.1.-
   H+ + Methylglyoxal + NADPH → Acetol + NADP+  (cytosol)
   Genes: WP_014706672.1

3. Lactoylglutathione lyase (LGTHL), EC 4.4.1.5
   Reduced glutathione + Methylglyoxal → (R)-S-Lactoylglutathione  (cytosol)
   Genes: WP_014705384.1 or WP_041354940.1

4. Hydroxyacylglutathione hydrolase (GLYOX), EC 3.1.2.6
   H2O + (R)-S-Lactoylglutathione → Reduced glutathione + H+ + D-Lactate  (cytosol)
   Genes: WP_014705769.1 or WP_014706430.1